Organism: Canis familiaris

Inferred computationally, by protein orthology, from the curated human pathway; names of forms and residue numbers follow that pathway's proteins.

Steps, following the curated links (steps without a link are placed after those that make their inputs):

(1) BCMO1:Fe2+ cleaves betaC to atRAL
Equation: betaC [plasma membrane] + O2 [cytosol] => 2 atRAL [cytosol]
Catalyst: BCMO1:Fe2+ [cytosol], beta-carotene 15,15'-dioxygenase activity (EC 1.13.11.63)
Where:
  betaC = beta-carotene
  atRAL = all-trans-retinal
  BCMO1:Fe2+ = complex of BCMO1 (BCO1), Fe2+
Evidence (PubMed): 18295589
Followed by: step 2

(2) atRAL binds to RBP2
Equation: RBP2 + atRAL => RBP2:atRAL
Takes place in: cytosol
Catalyst: RBP2, molecular carrier activity (active unit: RBP2)
Where:
  RBP2:atRAL = complex of RBP2, atRAL
Evidence (PubMed): 18295589
Followed by: step 3

(3) AKRs reduce RBP2:atRAL to RBP2:atROL
Equation: H+ + RBP2:atRAL + NADPH => RBP2:atROL + NADP+
Takes place in: cytosol
Catalyst: AKR1C3, alcohol dehydrogenase (NADP+) activity (EC 1.1.1.2)
Where:
  RBP2:atROL = complex of RBP2, atROL
  atROL = all-trans-retinol
Evidence (PubMed): 21851338, 19014918, 18087047
Followed by: step 6

(4) PLB1 hydrolyses RPALM to atROL
Equation: H2O [extracellular region] + RPALM [extracellular region] => PALM [plasma membrane] + atROL [plasma membrane]
Catalyst: PLB1 [plasma membrane], retinyl-palmitate esterase activity (EC 3.1.1.21)
Where:
  RPALM = all-trans-retinyl palmitate
  PALM = hexadecanoate
Evidence (PubMed): 8017323
Followed by: step 5

(5) atROL binds to RBP2
Equation: RBP2 [cytosol] + atROL [plasma membrane] => RBP2:atROL [cytosol]
Catalyst: RBP2 [cytosol], all-trans-retinol binding (active unit: RBP2)
Evidence (PubMed): 1542003
Followed by: step 6

(6) LRAT esterifies RBP2:atROL and FACYLs to atREs
Equation: RBP2:atROL [cytosol] + PC [plasma membrane] => RBP2 [cytosol] + atRE [cytosol] + 2acPC [plasma membrane]
Catalyst: LRAT [endoplasmic reticulum membrane], phosphatidylcholine-retinol O-acyltransferase activity (EC 2.3.1.135)
Where:
  PC = 1,2-diacyl-sn-glycero-3-phosphocholine
  atRE = all-trans-retinyl ester
  2acPC = 2-acyl-sn-glycero-3-phosphocholine
Evidence (PubMed): 9920938, 16939223
Followed by: step 7

(7) atREs binds to nascent CM
Equation: nascent CM + atRE => nascent CM:atREs
Takes place in: cytosol
Catalyst: nascent CM, molecular carrier activity
Where:
  nascent CM = complex of APOA1(25-267), APOA2(24-100), APOA4, 2 CHOL, 3 CHEST, ApoB-48:TG:PL complex, 100 TAG
  CHOL = cholesterol
  CHEST = cholesteryl ester
  ApoB-48:TG:PL complex = complex of APOB(28-2179), 60 PL, 40 TAG
  PL = phospholipid
  TAG = triglyceride
  nascent CM:atREs = complex of nascent CM, atRE
Evidence (PubMed): 11181758, 17644776
Followed by: step 8

(8) Chylomicron secretion into the lymphatic system
Equation: nascent CM:atREs [cytosol] => nascent CM:atREs [extracellular region]
Evidence (PubMed): 11181758, 17644776
Followed by: step 9

(9) Nascent CMs transform into mature CMs
Equation: spherical HDL:apoC-II:apoC-III:apoE + nascent CM:atREs => mature CM:atREs + spherical HDL
Takes place in: extracellular region
Where:
  spherical HDL:apoC-II:apoC-III:apoE = complex of APOC2, APOC3, spherical HDL, Ghost homologue of APOE
  spherical HDL = complex of 4 APOA1(25-267), 160 CHEST, 140 PL, 20 TAGs, 40 CHOL
  TAGs = triglyceride
  mature CM:atREs = complex of APOA1(25-267), APOC2, ApoB-48:TG:PL complex, 3 CHEST, APOC3, APOA2(24-100), 100 TAGs, atRE, APOA4, Ghost homologue of APOE, 2 CHOL
Evidence (PubMed): 7288288, 6405679, 4345202
Followed by: step 10

(10) LPL hydrolyses TGs from mature CMs
Equation: mature CM:atREs => 50 DAGs + CR:atREs + 50 LCFAs
Takes place in: extracellular region
Catalyst: GPIHBP1:HSPG:LPL dimer [plasma membrane], lipoprotein lipase activity (active unit: LPL dimer) (EC 3.1.1.34)
Where:
  DAGs = diglyceride
  CR:atREs = complex of atRE, TG-depleted chylomicron
  TG-depleted chylomicron = complex of APOA1(25-267), APOC2, ApoB-48:TG:PL complex, 3 CHEST, APOC3, APOA2(24-100), 50 TAGs, APOA4, Ghost homologue of APOE, 2 CHOL
  LCFAs = long-chain fatty acid
  GPIHBP1:HSPG:LPL dimer = complex of GPIHBP1, HSPG:LPL dimer
  HSPG:LPL dimer = complex of HSPG, LPL dimer
  HSPG = heparan sulfate proteoglycan
  LPL dimer = complex of 2 LPL
Evidence (PubMed): 16200205, 9151776, 3942763, 5057882, 8728311, 1279089, 8732771, 16200213

(11) atROL binds RBP1 (parenchymal cell)
Equation: RBP1 + atROL => RBP1:atROL
Takes place in: cytosol
Catalyst: RBP1, molecular carrier activity (active unit: RBP1)
Where:
  RBP1:atROL = complex of RBP1, atROL
Evidence (PubMed): 11274389
Followed by: step 12

(12) Parenchymal atROL translocates to HSCs
Equation: RBP1:atROL => RBP1 + atROL
Takes place in: cytosol
Evidence (PubMed): 6961410, 6420172
Followed by: step 13

(13) atROL binds RBP1
Equation: RBP1 + atROL => RBP1:atROL
Takes place in: cytosol
Catalyst: RBP1, molecular carrier activity (active unit: RBP1)
Evidence (PubMed): 11274389, 9920938
Followed by: step 14

(14) LRAT esterifies RBP1:atROL and FACYLs to atREs
Equation: RBP1:atROL [cytosol] + PC [plasma membrane] => RBP1 [cytosol] + atRE [lipid droplet] + 2acPC [plasma membrane]
Catalyst: LRAT [endoplasmic reticulum membrane], O-palmitoyltransferase activity (EC 2.3.1)
Evidence (PubMed): 9920938

(15) RBP4 binds atROL
Equation: atROL + RBP4(19-201) => RBP4:atROL
Takes place in: extracellular region
Catalyst: RBP4(19-201), all-trans-retinol binding (active unit: RBP4(19-201))
Where:
  RBP4:atROL = complex of atROL, RBP4(19-201)
Evidence (PubMed): 5675424, 9888420
Followed by: step 16

(16) RBP4:atROL binds TTR
Equation: RBP4:atROL + TTR tetramer => TTR:RBP4:atROL
Takes place in: extracellular region
Catalyst: TTR tetramer, molecular sequestering activity (active unit: TTR)
Where:
  TTR tetramer = complex of 4 TTR
  TTR:RBP4:atROL = complex of RBP4:atROL, TTR tetramer
Evidence (PubMed): 3714052, 10052934, 8384721

(17) APOM binds retinoids
Equation: APOM + retinoids => APOM:retinoids
Takes place in: extracellular region
Catalyst: APOM, molecular carrier activity (active unit: APOM)
Where:
  retinoids = any of 9cRA, atRA, atROL
  9cRA = 9-cis-retinoic acid
  atRA = all-trans-retinoic acid
  APOM:retinoids = complex of APOM, retinoids
Evidence (PubMed): 17525477, 18460466

(18) BCO2:Fe2+ cleaves betaC to APO10al and bION
Equation: O2 + betaC => APO10al + bION
Takes place in: mitochondrial matrix
Catalyst: BCO2:Fe2+, oxidoreductase activity, acting on single donors with incorporation of molecular oxygen, incorporation of two atoms of oxygen (EC 1.13.11)
Where:
  APO10al = 10'-apo-beta-carotenal
  bION = beta-ionone
  BCO2:Fe2+ = complex of BCO2, Fe2+
Evidence (PubMed): 21106934, 24106281

(19) LRPs transport extracellular CR:atREs:HSPG:apoE to cytosol
Equation: CR:atREs:HSPG:apoE [plasma membrane] => CR:atREs:HSPG:apoE [early endosome]
Catalyst: LRPs [plasma membrane], low-density lipoprotein particle receptor activity
Where:
  CR:atREs:HSPG:apoE = complex of CR:atREs, HSPGs, Ghost homologue of APOE
  HSPGs = any of HS(1)-PGs, HS(2)-PGs, HS(3)-PGs, HS(4)-PGs, HS(5)-PGs, HS/HPIN-PGs
  HS(1)-PGs = any of HS(1)-AGRN, HS(1)-GPC1, HS(1)-GPC2, HS(1)-GPC3, HS(1)-GPC4, HS(1)-GPC5, HS(1)-GPC6, HS(1)-SDC1, HS(1)-SDC3, HS(1)-SDC4
  HS(1)-AGRN: with O-xylosyl-L-serine
  HS(1)-GPC1: with O-xylosyl-L-serine
  HS(1)-GPC2: with O-xylosyl-L-serine
  HS(1)-GPC3: with O-xylosyl-L-serine
  HS(1)-GPC4: with O-xylosyl-L-serine
  HS(1)-GPC5: with O-xylosyl-L-serine
  HS(1)-GPC6: with O-xylosyl-L-serine
  HS(1)-SDC1: with O-xylosyl-L-serine
  HS(1)-SDC3: with O-xylosyl-L-serine
  HS(1)-SDC4: with O-xylosyl-L-serine
  HS(2)-PGs = any of HS(2)-AGRN, HS(2)-GPC1, HS(2)-GPC2, HS(2)-GPC3, HS(2)-GPC4, HS(2)-GPC5, HS(2)-GPC6, HS(2)-SDC1, HS(2)-SDC3, HS(2)-SDC4
  HS(2)-AGRN: with O-xylosyl-L-serine
  HS(2)-GPC1: with O-xylosyl-L-serine
  HS(2)-GPC2: with O-xylosyl-L-serine
  HS(2)-GPC3: with O-xylosyl-L-serine
  HS(2)-GPC4: with O-xylosyl-L-serine
  HS(2)-GPC5: with O-xylosyl-L-serine
  HS(2)-GPC6: with O-xylosyl-L-serine
  HS(2)-SDC1: with O-xylosyl-L-serine
  HS(2)-SDC3: with O-xylosyl-L-serine
  HS(2)-SDC4: with O-xylosyl-L-serine
  HS(3)-PGs = any of HS(3)-AGRN, HS(3)-GPC1, HS(3)-GPC2, HS(3)-GPC3, HS(3)-GPC4, HS(3)-GPC5, HS(3)-GPC6, HS(3)-SDC1, HS(3)-SDC3, HS(3)-SDC4
  HS(3)-AGRN: with O-xylosyl-L-serine
  HS(3)-GPC1: with O-xylosyl-L-serine
  HS(3)-GPC2: with O-xylosyl-L-serine
  HS(3)-GPC3: with O-xylosyl-L-serine
  HS(3)-GPC4: with O-xylosyl-L-serine
  HS(3)-GPC5: with O-xylosyl-L-serine
  HS(3)-GPC6: with O-xylosyl-L-serine
  HS(3)-SDC1: with O-xylosyl-L-serine
  HS(3)-SDC3: with O-xylosyl-L-serine
  HS(3)-SDC4: with O-xylosyl-L-serine
  HS(4)-PGs = any of HS(4)-AGRN, HS(4)-GPC1, HS(4)-GPC2, HS(4)-GPC3, HS(4)-GPC4, HS(4)-GPC5, HS(4)-GPC6, HS(4)-SDC1, HS(4)-SDC3, HS(4)-SDC4
  HS(4)-AGRN: with O-xylosyl-L-serine
  HS(4)-GPC1: with O-xylosyl-L-serine
  HS(4)-GPC2: with O-xylosyl-L-serine
  HS(4)-GPC3: with O-xylosyl-L-serine
  HS(4)-GPC4: with O-xylosyl-L-serine
  HS(4)-GPC5: with O-xylosyl-L-serine
  HS(4)-GPC6: with O-xylosyl-L-serine
  HS(4)-SDC1: with O-xylosyl-L-serine
  HS(4)-SDC3: with O-xylosyl-L-serine
  HS(4)-SDC4: with O-xylosyl-L-serine
  HS(5)-PGs = any of HS(5)-AGRN, HS(5)-GPC1, HS(5)-GPC2, HS(5)-GPC3, HS(5)-GPC4, HS(5)-GPC5, HS(5)-GPC6, HS(5)-SDC1, HS(5)-SDC3, HS(5)-SDC4
  HS(5)-AGRN: with O-xylosyl-L-serine
  HS(5)-GPC1: with O-xylosyl-L-serine
  HS(5)-GPC2: with O-xylosyl-L-serine
  HS(5)-GPC3: with O-xylosyl-L-serine
  HS(5)-GPC4: with O-xylosyl-L-serine
  HS(5)-GPC5: with O-xylosyl-L-serine
  HS(5)-GPC6: with O-xylosyl-L-serine
  HS(5)-SDC1: with O-xylosyl-L-serine
  HS(5)-SDC3: with O-xylosyl-L-serine
  HS(5)-SDC4: with O-xylosyl-L-serine
  HS/HPIN-PGs = any of HS(6)-AGRN, HS(6)-GPC1, HS(6)-GPC2, HS(6)-GPC3, HS(6)-GPC4, HS(6)-GPC5, HS(6)-GPC6, HS(6)-SDC1, HS(6)-SDC3, HS(6)-SDC4
  HS(6)-AGRN: with O-xylosyl-L-serine
  HS(6)-GPC1: with O-xylosyl-L-serine
  HS(6)-GPC2: with O-xylosyl-L-serine
  HS(6)-GPC3: with O-xylosyl-L-serine
  HS(6)-GPC4: with O-xylosyl-L-serine
  HS(6)-GPC5: with O-xylosyl-L-serine
  HS(6)-GPC6: with O-xylosyl-L-serine
  HS(6)-SDC1: with O-xylosyl-L-serine
  HS(6)-SDC3: with O-xylosyl-L-serine
  HS(6)-SDC4: with O-xylosyl-L-serine
  LRPs = any of LRP1, LRP2, LRP8, LRP10, LRP12
Evidence (PubMed): 7683668, 17457719, 11642543, 11229872

Participating genes (33): AGRN, AKR1C3, APOA1, APOA2, APOA4, APOB, APOC2, APOC3, APOM, BCO1, BCO2, GPC1, GPC2, GPC3, GPC4, GPC5, GPC6, GPIHBP1, LPL, LRAT, LRP1, LRP10, LRP12, LRP2, LRP8, PLB1, RBP1, RBP2, RBP4, SDC1, SDC3, SDC4, TTR

Name of the pathway: Retinoid metabolism and transport
Reactome R-CFA-975634; GO: retinoid metabolic process (GO:0001523)

Parent pathway: Visual phototransduction; Metabolism of fat-soluble vitamins

Evidence (PubMed): 11340090, 16011460